Pathway: Integrated stress response (ISR) signaling pathway - Thalassospira sp. GO-4
KEGG pathway thgo04156
Organism: Thalassospira sp. GO-4 (Prokaryotes > Bacteria > Alphaproteobacteria > Thalassospira)
Genes are placed on KEGG's reference pathway by orthology. The organism may not use every step.
Class: Cellular Processes > Cell growth and death

Genes:
  htpG (M9H61_09965): (GenBank) molecular chaperone HtpG [K04079]
  M9H61_06210: tRNA-Met [K14230]
  M9H61_07285: tRNA-Met [K14230]
  M9H61_12300: tRNA-Met [K14230]
  M9H61_18110: tRNA-Ile [K14230]
  M9H61_18455: tRNA-Ile [K14230]
  M9H61_20280: tRNA-Met [K14230]
  dnaK (M9H61_14595): (GenBank) molecular chaperone DnaK [K04043]
  groL (M9H61_06890): (GenBank) chaperonin GroEL [K04077; EC 5.6.1.7]
  M9H61_16615: gamma-glutamylcyclotransferase [K07232; EC 4.3.2.7]
